Organism: Mesonia algae. Proteins placed by automatic annotation (unreviewed entries).

Sub-pathway: carbamoyl phosphate from bicarbonate
Step 1 of 1: carbamoyl-phosphate synthase (glutamine-hydrolyzing) (EC 6.3.5.5). Genes: carA (LX95_02600, A0A2W7HWZ1)
  hydrogencarbonate + L-glutamine + 2 ATP + H2O = carbamoyl phosphate + L-glutamate + 2 ADP + phosphate + 2 H(+) [RHEA:18633]
  L-glutamine + H2O = L-glutamate + NH4(+) [RHEA:15889]

Pathway: L-arginine biosynthesis (amino-acid biosynthesis) in Mesonia algae.
